Oxidative phosphorylation - Lacinutrix neustonica
KEGG pathway lnu00190
Organism: Lacinutrix neustonica (Prokaryotes > Bacteria > Bacteroidota > Lacinutrix)
Derived from the reference map by orthology, which does not show that the pathway is active here.
Class: Metabolism > Energy metabolism

Reactions:
* Succinate + Quinone => Fumarate + Hydroquinone. Quinone + Succinate <=> Hydroquinone + Fumarate (R02164, EC 1.3.5.1). Catalysed by succinate dehydrogenase flavoprotein subunit: N7U66_14085.

Other genes on the map:
* cyoE (N7U66_09930): heme o synthase [K02257; EC 2.5.1.141]
* N7U66_09920: cytochrome c oxidase subunit 3 [K02276; EC 7.1.1.9]
* N7U66_10175: cytochrome c oxidase subunit II [K02275; EC 7.1.1.9]
* N7U66_00810: CcoQ/FixQ family Cbb3-type cytochrome c oxidase assembly chaperone [K00407]
* N7U66_00815: c-type cytochrome [K00406]
* N7U66_20585: cytochrome c [K08738]
* atpH (N7U66_13175): ATP synthase F1 subunit delta [K02113]
* N7U66_11335: F0F1 ATP synthase subunit epsilon [K02114]
* N7U66_13170: F0F1 ATP synthase subunit B [K02109]
* atpE (N7U66_13165): ATP synthase F0 subunit C [K02110]
* N7U66_09730: inorganic diphosphatase [K01507; EC 3.6.1.1]
* ppk1 (N7U66_04230): polyphosphate kinase 1 [K00937; EC 2.7.4.1]
